# Mydgf
Organism: Mus musculus (translated from human by orthology)
Identifier: Q9CPT4
Protein name: Myeloid-derived growth factor

Regulation collected from pathway and interaction resources:
Binding partners, no direction known: Hpcal1 [HuRI, IntAct; PMID 32296183]; Sgta [HuRI, IntAct; PMID 25416956, 32296183]; Ubqln4 [HPRD, SPIKE; PMID 16713569]